Hexose metabolism in Hevea brasiliensis

Class: Carbohydrate metabolism. Proteins placed by automatic annotation (unreviewed entries).

Member: aldose 1-epimerase (EC 5.1.3.3). Genes: GH714_041590 (A0A6A6MWE6)
  alpha-D-glucose = beta-D-glucose [RHEA:10264]
Member: polynucleotide adenylyltransferase (EC 2.7.7.19). Genes: GH714_035681 (A0A6A6ND24)
  RNA(n) + ATP = RNA(n)-3'-adenine ribonucleotide + diphosphate [RHEA:11332]
Member: hexokinase (EC 2.7.1.1). Genes: GH714_039038 (A0A6A6KCJ4), GH714_026043 (A0A6A6LV27)
  a D-hexose + ATP = a D-hexose 6-phosphate + ADP + H(+) [RHEA:22740]
  D-fructose + ATP = D-fructose 6-phosphate + ADP + H(+) [RHEA:16125]
Other members. Genes: GH714_016365 (A0A6A6K6J1), GH714_020328 (A0A6A6LKS1), GH714_020280 (A0A6A6LLH7), GH714_000582 (A0A6A6M5X6), GH714_000677 (A0A6A6M9J3), GH714_006558 (A0A6A6MC86), GH714_028053 (A0A6A6MEH4)
